One subsystem of AGORA2 Bacteroides uniformis ERR1022412, a genome-scale metabolic model of Bacteroides uniformis ERR1022412, version 2.01: 7 reactions and 11 genes.

- D-Glutamate <=> L-glutamate in the cytosol. glutamate racemase (EC 5.1.1.3), encoded by ERR1022412.contigs.RAST.CDS.1340. MetaNetX MNXR31606.
- ATP + L-glutamate + Ammonium => ADP + L-glutamine + proton + hydrogenphosphate in the cytosol. Glutamine Synthetase (EC 6.3.1.2), encoded by (ERR1022412.contigs.RAST.CDS.296 or ERR1022412.contigs.RAST.CDS.3991) or ERR1022412.contigs.RAST.CDS.2326. Rhea 16172; KEGG R00253; MetaNetX MNXR100024.
- L-glutamine + Water => L-glutamate + Ammonium in the cytosol. glutaminase (EC 1.4.1.13, 1.4.7.1, 3.5.1.2, 3.5.1.38, 4.3.3.6, 6.3.4.2, 6.3.5.2, 6.3.5.4, 6.3.5.5), encoded by ERR1022412.contigs.RAST.CDS.1580 or ERR1022412.contigs.RAST.CDS.3335. Rhea 15892; KEGG R00256; MetaNetX MNXR100030.
- L-glutamate + proton => 4-Aminobutanoate + Carbon dioxide in the cytosol. Glutamate Decarboxylase (EC 4.1.1.15), encoded by ERR1022412.contigs.RAST.CDS.1579. Rhea 17788; KEGG R00261; MetaNetX MNXR95942.
- L-glutamate + Water + Nicotinamide adenine dinucleotide => 2-Oxoglutarate + proton + Nicotinamide adenine dinucleotide - reduced + Ammonium in the cytosol. glutamate dehydrogenase (NAD) (EC 1.4.1.4), encoded by ERR1022412.contigs.RAST.CDS.3631 or ERR1022412.contigs.RAST.CDS.3612. MetaNetX MNXR82979.
- L-glutamate + Water + Nicotinamide adenine dinucleotide phosphate <=> 2-Oxoglutarate + proton + Nicotinamide adenine dinucleotide phosphate - reduced + Ammonium in the cytosol. glutamate dehydrogenase (NADP) (EC 1.4.1.4), encoded by ERR1022412.contigs.RAST.CDS.3631. MetaNetX MNXR82980.
- 2 L-glutamate + Nicotinamide adenine dinucleotide phosphate <=> 2-Oxoglutarate + L-glutamine + proton + Nicotinamide adenine dinucleotide phosphate - reduced in the cytosol. L-Glutamate:NADP+ oxidoreductase (transaminating) (EC 1.4.1.13), encoded by ERR1022412.contigs.RAST.CDS.3757 and ERR1022412.contigs.RAST.CDS.3756. MetaNetX MNXR31609.

Subsystem: Glutamate metabolism